16bestgem Pylaiella littoralis: very long chain fatty acid biosynthesis I
Organism: Pylaiella littoralis
4 reactions and 16 genes.

1. very-long-chain 3-hydroxyacyl-CoA dehydratase (RXN-11750)
   a very-long-chain (3R)-3-hydroxyacyl-CoA → a very-long-chain (2E)-2-enoyl-CoA + H2O  (cytosol)
   Genes: (P_littoralis_Contig136_22_1) or (P_littoralis_Contig779_27_1) or (P_littoralis_Contig760_50_1 and P_littoralis_Contig8_60_1)

2. very-long-chain enoyl-CoA reductase (RXN-7711)
   a very-long-chain (2E)-2-enoyl-CoA + NADPH + H+ → a very-long-chain 2,3,4-saturated fatty acyl CoA + NADP+  (cytosol)
   Genes: (P_littoralis_Contig142_78_2) or (P_littoralis_Contig23_196_3)

3. very-long-chain 3-ketoacyl-CoA synthase (RXN-7697)
   malonyl-CoA + a very-long-chain 2,3,4-saturated fatty acyl CoA → a very-long-chain oxoacyl-CoA + CO2 + CoA  (cytosol)
   Genes: (P_littoralis_Contig340_50_2) or (P_littoralis_Contig174_47_1) or (P_littoralis_Contig505_15_3) or (P_littoralis_Contig175_51_6) or (P_littoralis_Contig301_28_1) or (P_littoralis_Contig75_71_1) or (P_littoralis_Contig26_91_2)

4. acetoacetyl-CoA reductase (RXN-7698)
   a very-long-chain oxoacyl-CoA + NADPH + H+ → a very-long-chain (3R)-3-hydroxyacyl-CoA + NADP+  (cytosol)
   Genes: (P_littoralis_Contig5_172_3) or (P_littoralis_Contig96_109_1) or (P_littoralis_Contig218_45_2)

Genes: P_littoralis_Contig136_22_1, P_littoralis_Contig779_27_1, P_littoralis_Contig760_50_1, P_littoralis_Contig8_60_1, P_littoralis_Contig340_50_2, P_littoralis_Contig174_47_1, P_littoralis_Contig505_15_3, P_littoralis_Contig175_51_6, P_littoralis_Contig301_28_1, P_littoralis_Contig75_71_1, P_littoralis_Contig26_91_2, P_littoralis_Contig5_172_3, P_littoralis_Contig96_109_1, P_littoralis_Contig218_45_2, P_littoralis_Contig142_78_2, P_littoralis_Contig23_196_3